# Methane metabolism - Staphylococcus ursi
KEGG pathway surs00680
Organism: Staphylococcus ursi (Prokaryotes > Bacteria > Bacilli > Staphylococcus)
Genes are placed on KEGG's reference pathway by orthology. The organism may not use every step.
Only part of this genome's gene assignments is listed here.
Class: Metabolism > Energy metabolism

Methane is metabolized principally by methanotrophs and methanogens in the global carbon cycle. Methanotrophs consume methane as the only source of carbon, while methanogens produce methane as a metabolic byproduct. Methylotrophs, which are microorganisms that can obtain energy for growth by oxidizing one-carbon compounds, such as methanol and methane, are situated between methanotrophs and methanogens. Methanogens can obtain energy for growth by converting a limited number of substrates to methane under anaerobic conditions. Three types of methanogenic pathways are known: CO2 to methane, methanol to methane, and acetate to methane. Methanogens use 2-mercaptoethanesulfonate (CoM; coenzyme M) as the terminal methyl carrier in methanogenesis and have four enzymes for CoM biosynthesis. Coenzyme B-Coenzyme M heterodisulfide reductase (Hdr), requiring for the final reaction steps of methanogenic pathway, is divided into two types: cytoplasmic HdrABC in most methanogens and membrane-bound HdrED in Methanosarcina species. In methanotrophs and methyltrophs methane is oxidized to form formaldehyde, which is at the diverging point for further oxidation to CO2 for energy source and assimilation for biosynthesis. There are three pathways that convert formaldehyde to C2 or C3 compounds: serine pathway, ribulose monophosphate pathway, and xylulose monophosphate pathway. The first two pathways are found in prokaryotes and the third is found in yeast. As a special case of methylotrophs, various amines can be used as carbon sources in trimethylamine metabolism.

## Formaldehyde assimilation, ribulose monophosphate pathway (module M00345, complete in this genome)
Step 1: D-Ribulose 5-phosphate + Formaldehyde <=> D-arabino-Hex-3-ulose 6-phosphate (R05338, EC 4.1.2.43). Catalysed by 3-hexulose-6-phosphate synthase: hxlA (GZH82_12080).
Step 2: D-arabino-Hex-3-ulose 6-phosphate => D-Fructose 6-phosphate. Reaction R05339.
Step 3: D-Fructose 6-phosphate => D-Fructose 1,6-bisphosphate. ATP + D-Fructose 6-phosphate <=> ADP + D-Fructose 1,6-bisphosphate (R00756, EC 2.7.1.11). Catalysed by 6-phosphofructokinase 1: pfkA (GZH82_06475).
Step 4: D-Fructose 1,6-bisphosphate <=> D-Glyceraldehyde 3-phosphate. Reaction R01068.

## Further reactions
* Acetate <=> Acetyl-CoA. ATP + Acetate + CoA <=> AMP + Diphosphate + Acetyl-CoA (R00235, EC 6.2.1.1). Catalysed by acetyl-CoA synthetase: acsA (GZH82_06275).

## Modules complete in this genome
* Formaldehyde assimilation, ribulose monophosphate pathway (M00345)
